Protein lipoylation via exogenous pathway in Secundilactobacillus collinoides

Class: Protein modification. Proteins placed by automatic annotation (unreviewed entries).

Sub-pathway: protein N(6)-(lipoyl)lysine from lipoate
Step 1 of 2: lipoate--protein ligase (EC 6.3.1.20). Genes: TY91_01620 (A0A161VL03), TY91_15310 (A0A166FVD1), TY91_04880 (A0A166HD36), TY91_01615 (A0A166HQQ4)
  L-lysyl-[lipoyl-carrier protein] + (R)-lipoate + ATP = N(6)-[(R)-lipoyl]-L-lysyl-[lipoyl-carrier protein] + AMP + diphosphate + H(+) [RHEA:49288]
